Lysine biosynthesis in Barnesiella viscericola DSM 18177 C46

Genome GCF_000512915.1 (Bacteroidota); 7 of 12 orthologous groups present.

- MetL1, Aspartate kinase (COG0527; EC 2.7.2.4): BARVI_RS01265 (WP_025277479.1, 441 aa), BARVI_RS05850 (WP_025278343.1, 811 aa)
- Asd, Aspartate-semialdehyde dehydrogenase (COG0136; EC 1.2.1.11): BARVI_RS07870 (WP_025278708.1, 334 aa)
- DapA, 4-hydroxy-tetrahydrodipicolinate synthase (COG0329; EC 4.3.3.7): BARVI_RS04990 (WP_025278178.1, 297 aa)
- DapB, 4-hydroxy-tetrahydrodipicolinate reductase (COG0289; EC 1.17.1.8): BARVI_RS07315 (WP_025278603.1, 239 aa)
- DapF, Diaminopimelate epimerase (COG0253; EC 5.1.1.7): BARVI_RS00780 (WP_025277386.1, 279 aa)
- LysA, Diaminopimelate decarboxylase (COG0019; EC 4.1.1.20): BARVI_RS01260 (WP_157232447.1, 378 aa), BARVI_RS02395 (WP_025277696.1, 383 aa)
- Saccharopine reductase, EC 1.5.1.10 (COG1748): BARVI_RS04790 (WP_025278138.1, 398 aa)
Not found in this genome: DapD (COG2171), AbgB (COG1473), ARO8 (COG1167), LysX (COG0189), Lys2b (COG3320)
